Pathway: Phenazine biosynthesis - Terriglobus roseus
KEGG pathway trs00405
Organism: Terriglobus roseus (Prokaryotes > Bacteria > Acidobacteriota > Terriglobus)
Derived from the reference map by orthology, which does not show that the pathway is active here.
Class: Metabolism > Biosynthesis of other secondary metabolites

Reactions:
  (5S,6S)-6-Amino-5-hydroxycyclohexa-1,3-diene-1-carboxylate <=> (1R,6S)-6-Amino-5-oxocyclohex-2-ene-1-carboxylate (R09707, EC 5.3.3.17). Catalysed by trans-2,3-dihydro-3-hydroxyanthranilate isomerase: Terro_0201.
  Chorismate => Anthranilate. Chorismate + L-Glutamine <=> Anthranilate + Pyruvate + L-Glutamate (R00986, EC 4.1.3.27). Catalysed by anthranilate synthase component I: Terro_0232.
